Glucosinolate biosynthesis in Prevotella heparinolytica
Subsystem of 28113.3 (emmamglass/ProbioticsAndWomensHealth), a genome-scale metabolic model of Prevotella heparinolytica. It holds 6 reactions and 1 gene.
The model file names no subsystems; reactions are grouped by the subsystem or pathway that their identifiers have in BiGG, VMH, KEGG or MetaCyc, so a group may be only a fragment of its pathway.
Gene identifiers with a prefix, such as bhf:C3V43_06840, appear to be sequence matches in KEGG and can belong to other species.

- 2-(2'-Methylthio)ethylmalate <-> 3-(2'-Methylthio)ethylmalate in the cytosol. 2-(2'-methylthio)ethylmalate hydroxymutase (EC 5.4.4.-), encoded by bhf:C3V43_06840.
- 2-(7'-Methylthio)heptylmalate <-> 3-(7'-Methylthio)heptylmalate in the cytosol. 2-(3'-methylthio)heptylmalate hydroxymutase (EC 5.4.4.-), encoded by bhf:C3V43_06840.
- 2-(4'-Methylthio)butylmalate <-> 3-(4'-Methylthio)butylmalate in the cytosol. 2-(3'-methylthio)butylmalate hydroxymutase (EC 5.4.4.-), encoded by bhf:C3V43_06840.
- 2-(5'-Methylthio)pentylmalate <-> 3-(5'-Methylthio)pentylmalate in the cytosol. 2-(3'-methylthio)pentylmalate hydroxymutase (EC 5.4.4.-), encoded by bhf:C3V43_06840.
- 2-(6'-Methylthio)hexylmalate <-> 3-(6'-Methylthio)hexylmalate in the cytosol. 2-(3'-methylthio)hexylmalate hydroxymutase (EC 5.4.4.-), encoded by bhf:C3V43_06840.
- 2-(3'-Methylthio)propylmalate <-> 3-(3'-Methylthio)propylmalate in the cytosol. 2-(3'-methylthio)propylmalate hydroxymutase (EC 5.4.4.-), encoded by bhf:C3V43_06840.